xyloglucan biosynthesis

Organism: Manihot esculenta
Source: CassavaCyc enzyme list, placed on PMN pathways by enzyme name (computationally predicted pathway/genome database)

Steps:
1. UDP-α-D-glucose + a 1,4-β-D-glucan => a 1,4-β-D-glucan + UDP (EC 2.4.1.168; RXN-12419)
   no enzyme is linked to this step in the database
2. a 1,4-β-D-glucan + UDP-α-D-xylose => a GXGG xylogulcan + UDP (EC 2.4.2.39; RXN-9461)
   enzyme: xyloglucan 6-xylosyltransferase, encoded by Manes.15G180336, Manes.03G005200, Manes.15G192972, Manes.12G050900, Manes.05G184300, Manes.12G116000, Manes.03G195200, Manes.13G052201, Manes.17G124500, Manes.13G110300, Manes.06G089600, Manes.18G050700, Manes.15G012300, Manes.14G081800
3. a GXGG xylogulcan + 2 UDP-α-D-xylose => an XXXG xylogulcan + 2 UDP + 2 H+ (EC 2.4.2.39; RXN-12415)
   enzyme: xyloglucan 6-xylosyltransferase, encoded by Manes.15G180336, Manes.03G005200, Manes.15G192972, Manes.12G050900, Manes.05G184300, Manes.12G116000, Manes.03G195200, Manes.13G052201, Manes.17G124500, Manes.13G110300, Manes.06G089600, Manes.18G050700, Manes.15G012300, Manes.14G081800
4. UDP-α-D-galactose + an XXXG xylogulcan => an XXLG xylogulcan + UDP (RXN-9462)
   enzyme: xyloglucan galactosyltransferase, encoded by Manes.15G099600, Manes.12G038200, Manes.03G077800, Manes.05G194400, Manes.05G202000, Manes.13G039300, Manes.01G003300, Manes.01G056300, Manes.06G139100, Manes.02G022700, Manes.14G032001, Manes.14G032100, Manes.02G036100, Manes.02G131600
5. UDP-α-D-galactose + an XXLG xylogulcan => an XLLG xylogulcan + UDP (RXN-12418)
   no enzyme is linked to this step in the database
6. GDP-β-L-fucose + an XLLG xylogulcan => an XLFG xylogulcan + GDP + H+ (EC 2.4.1; RXN-9463)
   no enzyme is linked to this step in the database

Genes (28): Manes.15G180336, Manes.03G005200, Manes.15G192972, Manes.12G050900, Manes.05G184300, Manes.12G116000, Manes.03G195200, Manes.13G052201, Manes.17G124500, Manes.13G110300, Manes.06G089600, Manes.18G050700, Manes.15G012300, Manes.14G081800, Manes.15G099600, Manes.12G038200, Manes.03G077800, Manes.05G194400, Manes.05G202000, Manes.13G039300, Manes.01G003300, Manes.01G056300, Manes.06G139100, Manes.02G022700, Manes.14G032001, Manes.14G032100, Manes.02G036100, Manes.02G131600

Identifier: PWY-5936
Pathway class: Polysaccharide Biosynthesis
Evidence in the reference record: experimental
References: PMID 17011813, 12837954, 12032363

Summary (from the reference record of this pathway):
General Background Xyloglucan is the major component of the hemicellulose in cell walls of dicotyledon type I and non-graminaceous monocotyledons plants. It also exists in some seeds of trees growing in the tropical zone. Xyloglucan interacts with cellulose microfibrils via hydrogen bonds to form a structural network that is assumed to play a key role in cell wall integrity. Cross-linking between the xyloglucan chains is a major factor in the stability of the resulting three-dimensional matrix. Xyloglucan has a backbone of β-1,4-linked glucose residues, most of which are substituted in C-6 by α-D-xylosyl residues [PMID 8252539]. Some of the xylosyl residues are further substituted by (1,2)-β-D-galactosyl residues, and some of the galactosyl residues are capped by (1,2)-α-L-fucose [PMID 12837954, 17011813]. A common terminology uses G for basic non-substituted glucosyl units within a xylosylglycan, X for glucose residues substituted by α-D-xylose, L for glucose residues substituted by α-D-xylose and β-D-galactose, and F for glucose residues substituted by α-D-xylose, β-D-galactose and α-L-fucose. Fucosyl residues are typically absent from seed xyloglucans but present on the xyloglucans in the vegatative portions of the same plant. Most xylosylglucans consist of repeating heptasaccharide XXXG units. The average molecular weight of xyloglucan is more than 50 000. About This Pathway The biosynthesis of xyloglucan is still not well understood. It is well established that xyloglucan is assembled within Golgi stacks and transported in Golgi-derived vesicles to the cell wall. The glucan synthase that is involved in xyloglucan synthesis is likely encoded by AT3G28180 gene, characterized from Nasturtium and Arabidopsis [PMID 17488821]. Three xyloglucan 6-xylosyltransferase enzymes that catalyze the transfer of xylose from UDP-α-D-xylose onto β(1,4)-linked glucan chains have been reported from Arabidopsis thaliana [PMID 12032363, 16982611, 18557833]. Two of the enzymes (AT3G62720 and AT4G02500) were shown to preferentially add one xylose to unsubstituted glucans at the second position from the non-reducing end. When using cellohexaose (GGGGGG), the preferred substrate, the enzymes produced mostly GGXGGG, with GGXXGG also formed after long incubations with a high substrate ratio [PMID 16982611]. While the activity of the third enzyme, AT1G74380, has not been well characterized, it has been shown that a mutant lacking it shows a reduced xyloglucan content [PMID 18557833]. A xyloglucan galactosyltransferase (AT2G20370) that attaches an α-L-D-galactose residue specifically to the third xylose residue within the XXXG core structure has been reported from Arabidopsis [PMID 12837954]. Other galactosyltransferases may be necessary for galactosylation of other opsitions [PMID 15020758]. Finally, the Arabidopsis xyloglucan α-1,2-fucosyltransferase (AT2G03220) that attaches an α-L-fucose residue to the third xylose residue within the XXXG core structure has been identified and characterized [PMID 11854459].
